Glycerol degradation via glycerol kinase pathway in Thermococcus gorgonarius

Class: Polyol metabolism. Proteins placed by automatic annotation (unreviewed entries).

Sub-pathway: sn-glycerol 3-phosphate from glycerol
Step 1 of 1: glycerol kinase (EC 2.7.1.30). Genes: glpK (A3K92_02665, A0A2Z2M3W7)
  glycerol + ATP = sn-glycerol 3-phosphate + ADP + H(+) [RHEA:21644]
